Organism: Circaetus pectoralis. Proteins placed by automatic annotation (unreviewed entries).

Sub-pathway: acetoacetate and fumarate from L-phenylalanine
Step 1 of 6: phenylalanine 4-monooxygenase (EC 1.14.16.1). Genes: Pah (CIRPEC_R14364, A0A7L4A3F6)
  (6R)-L-erythro-5,6,7,8-tetrahydrobiopterin + L-phenylalanine + O2 = (4aS,6R)-4a-hydroxy-L-erythro-5,6,7,8-tetrahydrobiopterin + L-tyrosine [RHEA:20273]
Step 2 of 6: tyrosine transaminase (EC 2.6.1.5); aromatic-amino-acid transaminase (EC 2.6.1.57). Genes: Tat (CIRPEC_R07032, A0A7L4A9C6)
  L-tyrosine + 2-oxoglutarate = 3-(4-hydroxyphenyl)pyruvate + L-glutamate [RHEA:15093]
Step 4 of 6: homogentisate 1,2-dioxygenase (EC 1.13.11.5). Genes: Hgd (CIRPEC_R05279, A0A7L3ZX27)
  homogentisate + O2 = 4-maleylacetoacetate + H(+) [RHEA:15449]
Step 5 of 6: maleylacetoacetate isomerase (EC 5.2.1.2); glutathione transferase (EC 2.5.1.18). Genes: Gstz1 (CIRPEC_R04999, A0A7L3ZMU7)
  4-maleylacetoacetate = 4-fumarylacetoacetate [RHEA:14817]
  RX + glutathione = an S-substituted glutathione + a halide anion + H(+) [RHEA:16437]
Step 6 of 6: fumarylacetoacetase (EC 3.7.1.2). Genes: Fah (CIRPEC_R10669, A0A7L3ZIY8)
  4-fumarylacetoacetate + H2O = acetoacetate + fumarate + H(+) [RHEA:10244]

Pathway: L-phenylalanine degradation (amino-acid degradation) in Circaetus pectoralis.
